# Alanine, aspartate and glutamate metabolism - Mangrovibacter phragmitis
KEGG pathway mphg00250
Organism: Mangrovibacter phragmitis (Prokaryotes > Bacteria > Enterobacteria > Mangrovibacter)
Derived from the reference map by orthology, which does not show that the pathway is active here.
Class: Metabolism > Amino acid metabolism

GABA (gamma-Aminobutyrate) shunt (module M00027, partly present)
1. L-Glutamate => 4-Aminobutanoate. Reaction R00261. No gene is listed for this step.
2. 4-Aminobutanoate <=> Succinate semialdehyde. 4-Aminobutanoate + 2-Oxoglutarate <=> Succinate semialdehyde + L-Glutamate (R01648, EC 2.6.1.19). Catalysed by 4-aminobutyrate aminotransferase: MPHASIOC01_000363.
3. Succinate semialdehyde => Succinate. Succinate semialdehyde + NAD+ + H2O <=> Succinate + NADH + H+ (R00713, EC 1.2.1.16, 1.2.1.24). Catalysed by succinate-semialdehyde dehydrogenase / glutarate-semialdehyde dehydrogenase: MPHASIOC01_000364, MPHASIOC01_003282; succinate-semialdehyde dehydrogenase: MPHASIOC01_001198. Alternatively: Succinate semialdehyde + NADP+ + H2O <=> Succinate + NADPH + H+ (R00714, EC 1.2.1.16, 1.2.1.79). Catalysed by succinate-semialdehyde dehydrogenase / glutarate-semialdehyde dehydrogenase: MPHASIOC01_000364, MPHASIOC01_003282; succinate-semialdehyde dehydrogenase: MPHASIOC01_001198.

Further reactions
- L-Glutamate <=> Ammonia + 2-Oxoglutarate. L-Glutamate + NADP+ + H2O <=> 2-Oxoglutarate + Ammonia + NADPH + H+ (R00248, EC 1.4.1.13). Catalysed by glutamate synthase (NADPH) large chain: gltB (MPHASIOC01_003713); glutamate synthase (NADPH) small chain: MPHASIOC01_003714.
- L-Glutamine + 2-Oxoglutarate => L-Glutamate. 2 L-Glutamate + NADP+ <=> L-Glutamine + 2-Oxoglutarate + NADPH + H+ (R00114, EC 1.4.1.13). Catalysed by glutamate synthase (NADPH) large chain: gltB; glutamate synthase (NADPH) small chain: MPHASIOC01_003714.
- L-Glutamate => L-Glutamine. ATP + L-Glutamate + Ammonia <=> ADP + Orthophosphate + L-Glutamine (R00253, EC 6.3.1.2). Catalysed by glutamine synthetase: glnA (MPHASIOC01_005441).
- L-Glutamine => Ammonia + L-Glutamate. L-Glutamine + H2O <=> L-Glutamate + Ammonia (R00256, EC 3.5.1.2, 6.3.5.5). Catalysed by glutaminase: glsB (MPHASIOC01_001200); carbamoyl-phosphate synthase large subunit: carB (MPHASIOC01_004559); carbamoyl-phosphate synthase small subunit: carA (MPHASIOC01_004560).
- L-Glutamine => Carbamoyl phosphate. 2 ATP + L-Glutamine + HCO3- + H2O <=> 2 ADP + Orthophosphate + L-Glutamate + Carbamoyl phosphate (R00575, EC 6.3.5.5). Catalysed by carbamoyl-phosphate synthase large subunit: carB; carbamoyl-phosphate synthase small subunit: carA.
- 2-Oxoglutaramate => 2-Oxoglutarate. 2-Oxoglutaramate + H2O <=> 2-Oxoglutarate + Ammonia (R00269, EC 3.5.1.3). Catalysed by omega-amidase: MPHASIOC01_004390.
- L-Glutamine => D-Glucosamine 6-phosphate. L-Glutamine + D-Fructose 6-phosphate <=> L-Glutamate + D-Glucosamine 6-phosphate (R00768, EC 2.6.1.16). Catalysed by glutamine---fructose-6-phosphate transaminase (isomerizing): glmS (MPHASIOC01_005485).
- L-Glutamine => 5-Phosphoribosylamine. 5-Phosphoribosylamine + Diphosphate + L-Glutamate <=> L-Glutamine + 5-Phospho-alpha-D-ribose 1-diphosphate + H2O (R01072, EC 2.4.2.14). Catalysed by amidophosphoribosyltransferase: purF (MPHASIOC01_002637), MPHASIOC01_002977.
- (S)-1-Pyrroline-5-carboxylate <=> L-Glutamate. (S)-1-Pyrroline-5-carboxylate + NAD+ + 2 H2O <=> L-Glutamate + NADH + H+ (R00707, EC 1.2.1.88). Catalysed by RHH-type transcriptional regulator, proline utilization regulon repressor / proline dehydrogenase / delta 1-pyrroline-5-carboxylate dehydrogenase: putA (MPHASIOC01_000739).
- (S)-1-Pyrroline-5-carboxylate <=> L-Glutamate. (S)-1-Pyrroline-5-carboxylate + NADP+ + 2 H2O <=> L-Glutamate + NADPH + H+ (R00708, EC 1.2.1.88). Catalysed by RHH-type transcriptional regulator, proline utilization regulon repressor / proline dehydrogenase / delta 1-pyrroline-5-carboxylate dehydrogenase: putA.
- L-Alanine <=> Pyruvate. L-Alanine + 2-Oxoglutarate <=> Pyruvate + L-Glutamate (R00258, EC 2.6.1.2). Catalysed by alanine-synthesizing transaminase: MPHASIOC01_002613.
- 2-Oxosuccinamate => Oxaloacetate. 2-Oxosuccinamate + H2O <=> Oxaloacetate + Ammonia (R00348, EC 3.5.1.3). Catalysed by omega-amidase: MPHASIOC01_004390.
- L-Aspartate <=> Oxaloacetate. L-Aspartate + 2-Oxoglutarate <=> Oxaloacetate + L-Glutamate (R00355, EC 2.6.1.1). Catalysed by aspartate aminotransferase: MPHASIOC01_000611.
- L-Aspartate => Oxaloacetate. L-Aspartate + H2O + Oxygen <=> Oxaloacetate + Ammonia + Hydrogen peroxide (R00357, EC 1.4.3.16). Catalysed by L-aspartate oxidase: nadB (MPHASIOC01_002858).
- L-Asparagine => L-Aspartate. L-Asparagine + H2O <=> L-Aspartate + Ammonia (R00485, EC 3.5.1.1). Catalysed by L-asparaginase: ansA (MPHASIOC01_000999), ansB (MPHASIOC01_004769); L-asparaginase / beta-aspartyl-peptidase: MPHASIOC01_000526.
- L-Aspartate => Fumarate. L-Aspartate <=> Fumarate + Ammonia (R00490, EC 4.3.1.1). Catalysed by aspartate ammonia-lyase: aspA (MPHASIOC01_004969).
- L-Aspartate <=> L-Asparagine. ATP + L-Aspartate + L-Glutamine + H2O <=> AMP + Diphosphate + L-Asparagine + L-Glutamate (R00578, EC 6.3.5.4). Catalysed by asparagine synthase (glutamine-hydrolysing): asnB (MPHASIOC01_003915).
- L-Aspartate => N6-(1,2-Dicarboxyethyl)-AMP. GTP + IMP + L-Aspartate <=> GDP + Orthophosphate + N6-(1,2-Dicarboxyethyl)-AMP (R01135, EC 6.3.4.4). Catalysed by adenylosuccinate synthase: MPHASIOC01_004932.
- N6-(1,2-Dicarboxyethyl)-AMP => Fumarate. N6-(1,2-Dicarboxyethyl)-AMP <=> Fumarate + AMP (R01083, EC 4.3.2.2). Catalysed by adenylosuccinate lyase: purB (MPHASIOC01_000896).
- L-Aspartate => N-Carbamoyl-L-aspartate. Carbamoyl phosphate + L-Aspartate <=> Orthophosphate + N-Carbamoyl-L-aspartate (R01397, EC 2.1.3.2). Catalysed by aspartate carbamoyltransferase catalytic subunit: pyrB (MPHASIOC01_004866); aspartate carbamoyltransferase regulatory subunit: pyrI (MPHASIOC01_004867).
- L-Aspartate => N-(L-Arginino)succinate. ATP + L-Citrulline + L-Aspartate <=> AMP + Diphosphate + N-(L-Arginino)succinate (R01954, EC 6.3.4.5). Catalysed by argininosuccinate synthase: MPHASIOC01_005293.
- N-(L-Arginino)succinate => Fumarate. N-(L-Arginino)succinate <=> Fumarate + L-Arginine (R01086, EC 4.3.2.1). Catalysed by argininosuccinate lyase: argH (MPHASIOC01_003504), argH (MPHASIOC01_005292).
